Entner-Doudoroff pathway in Legionella brunensis

Class: Carbohydrate metabolism. Proteins placed by automatic annotation (unreviewed entries).

Member: phosphogluconate dehydratase (EC 4.2.1.12). Genes: edd (Lbru_0591, A0A0W0STE0)
  6-phospho-D-gluconate = 2-dehydro-3-deoxy-6-phospho-D-gluconate + H2O [RHEA:17277]
